Organism: Campylobacter rectus RM3267
Category: Metabolite Pathway / Metabolic
Propagated by homology from SMP0000792

## Description
L-Glutamine is transported into the cytoplasm through a glutamine ABC transporter. Once inside, L-glutamine is metabolized with glutaminase to produce an L-glutamic acid. This process can be reversed through a glutamine synthetase resulting in L-glutamine. L-glutamic acid can also be transported into the cytoplasm through various methods: a glutamate/aspartate:H+ symporter GltP, a glutamate:sodium symporter, or a glutamate/aspartate ABC transporter. L-Glutamic acid can proceed to L-glutamate metabolism or it can undergo a reversible reaction through a glutamate racemase resulting in D-glutamic acid. This compound can also be obtained from D-glutamine interacting with a glutaminase. D-Glutamic acid reacts with UDP-N-acetylmuramoyl-L-alanine through an ATP-driven UDP-N-acetylmuramoylalanine-D-glutamate ligase resulting in a UDP-N-acetylmuramoyl-L-alanyl-D-glutamate which is then integrated into peptidoglycan biosynthesis. UDP-N-acetylmuramoyl-L-alanine comes from the amino sugar and nucleotide sugar metabolism product, UDP-N-acetylmuraminate which reacts with L-alanine through an ATP-driven UDP-N-acetylmuramate-L-alanine ligase.

## Compounds and other labels in the diagram
Adenosine tetraphosphate; Ammonium; D-Glutamic acid; D-Glutamine; L-Alanine; L-Glutamic acid; L-Glutamine; Protein; UDP-N-acetylmuraminate; UDP-N-acetylmuramoyl-L-alanine; UDP-N-acetylmuramoyl-L-alanyl-D-glutamate; UDP-N-acetylmuramoylalanine--D-glutamate ligase

Pathway: D-Glutamine and D-Glutamate Metabolism (SMP0644076)